A KEGG organism pathway
Organism: Mycobacterium tuberculosis H37Rv (Prokaryotes > Bacteria > Actinomycetota > Mycobacterium)
The steps and any description are KEGG's general ones. This genome's genes are matched to them by orthology.

## Reaction sequence 1
1. Acetyl-CoA + Oxaloacetate <=> Citrate. Citrate + CoA <=> Acetyl-CoA + H2O + Oxaloacetate (R00351, EC 2.3.3.1, 2.3.3.5). Catalysed by citrate synthase: citA (Rv0889c), gltA2 (Rv0896), prpC (Rv1131).
2. Citrate <=> cis-Aconitate. Citrate <=> cis-Aconitate + H2O (R01325, EC 4.2.1.3). Catalysed by aconitate hydratase: acn (Rv1475c).
3. cis-Aconitate <=> Isocitrate. Isocitrate <=> cis-Aconitate + H2O (R01900, EC 4.2.1.3). Catalysed by aconitate hydratase: acn.
4. Isocitrate => Glyoxylate. Isocitrate <=> Succinate + Glyoxylate (R00479, EC 4.1.3.1). Catalysed by isocitrate/methylisocitrate lyase: aceAa (Rv1915), aceAb (Rv1916), icl1 (Rv0467).
5. Acetyl-CoA + Glyoxylate <=> (S)-Malate. (S)-Malate + CoA <=> Acetyl-CoA + H2O + Glyoxylate (R00472, EC 2.3.3.9). Catalysed by malate synthase: glcB (Rv1837c).
6. (S)-Malate <=> Oxaloacetate. (S)-Malate + NAD+ <=> Oxaloacetate + NADH + H+ (R00342, EC 1.1.1.37). Catalysed by malate dehydrogenase: mdh (Rv1240).

## Reaction sequence 2
1. Propanoyl-CoA => (S)-Methylmalonyl-CoA. ATP + Propanoyl-CoA + HCO3- <=> ADP + Orthophosphate + (S)-Methylmalonyl-CoA (R01859, EC 6.4.1.3). Catalysed by acetyl-CoA/propionyl-CoA/long-chain acyl-CoA carboxylase, biotin carboxylase, biotin carboxyl carrier protein: accA3 (Rv3285); acetyl-CoA/propionyl-CoA carboxylase carboxyl transferase subunit: accD6 (Rv2247); propionyl-CoA/long-chain acyl-CoA carboxylase carboxyl transferase subunit: accD5 (Rv3280); acyl-CoA carboxylase epsilon subunit: accE5 (Rv3281).
2. (S)-Methylmalonyl-CoA => (R)-Methylmalonyl-CoA. (R)-Methylmalonyl-CoA <=> (S)-Methylmalonyl-CoA (R02765, EC 5.1.99.1). Catalysed by methylmalonyl-CoA/ethylmalonyl-CoA epimerase: Rv1322A.
3. (R)-Methylmalonyl-CoA <=> Succinyl-CoA (R00833, EC 5.4.99.2). Catalysed by methylmalonyl-CoA mutase: mutB (Rv1493), mutA (Rv1492).

## Further reactions
  Acetyl-CoA => Acetoacetyl-CoA. 2 Acetyl-CoA <=> CoA + Acetoacetyl-CoA (R00238, EC 2.3.1.16, 2.3.1.9). Catalysed by acetyl-CoA C-acetyltransferase: fadA4 (Rv1323), fadA3 (Rv1074c), Rv1867, fadA5 (Rv3546), Rv0859, Rv0914c, ltp3 (Rv3523), fadA2 (Rv0243), fadA6 (Rv3556c).
  (2S)-Ethylmalonyl-CoA <=> (2R)-Ethylmalonyl-CoA (R09979, EC 5.1.99.1). Catalysed by methylmalonyl-CoA/ethylmalonyl-CoA epimerase: Rv1322A.
  Glycolate + Oxygen <=> Glyoxylate + Hydrogen peroxide (R00475, EC 1.1.3.15). Catalysed by glycolate dehydrogenase FAD-linked subunit: Rv1257c.
  Glycine => L-Serine. 5,10-Methylenetetrahydrofolate + Glycine + H2O <=> Tetrahydrofolate + L-Serine (R00945, EC 2.1.2.1). Catalysed by glycine hydroxymethyltransferase: glyA2 (Rv0070c), glyA1 (Rv1093).
  Glycine => Ammonia. Glycine + Tetrahydrofolate + NAD+ <=> 5,10-Methylenetetrahydrofolate + Ammonia + CO2 + NADH + H+ (R01221, EC 1.4.1.27). Catalysed by glycine cleavage system P protein (glycine dehydrogenase): gcvB (Rv1832); dihydrolipoyl dehydrogenase: lpdC (Rv0462); glycine cleavage system T protein (aminomethyltransferase): gcvT (Rv2211c); glycine cleavage system H protein: gcvH (Rv1826).
  Oxalyl-CoA => Formyl-CoA. Oxalyl-CoA <=> Formyl-CoA + CO2 (R01908, EC 4.1.1.8). Catalysed by oxalyl-CoA decarboxylase: oxcA (Rv0118c).
  2-Oxoglutarate + Glyoxylate => 2-Hydroxy-3-oxoadipate. 2-Hydroxy-3-oxoadipate + CO2 <=> 2-Oxoglutarate + Glyoxylate (R00474, EC 2.2.1.5). Catalysed by multifunctional 2-oxoglutarate metabolism enzyme: Rv1248c.
  Glycolate => Glyoxylate. Glycolate + Acceptor <=> Glyoxylate + Reduced acceptor (R00476, EC 1.1.99.14). Catalysed by glycolate dehydrogenase FAD-linked subunit: Rv1257c.
  L-Glutamate => L-Glutamine. ATP + L-Glutamate + Ammonia <=> ADP + Orthophosphate + L-Glutamine (R00253, EC 6.3.1.2). Catalysed by glutamine synthetase: glnA1 (Rv2220), glnA2 (Rv2222c), glnA4 (Rv2860c), glnA3 (Rv1878).
  D-Glycerate => 2-Phospho-D-glycerate. D-Glycerate + ATP <=> 2-Phospho-D-glycerate + ADP (R08572, EC 2.7.1.165). Catalysed by glycerate 2-kinase: Rv2205c.
  Acetate => Acetyl-CoA. ATP + Acetate + CoA <=> AMP + Diphosphate + Acetyl-CoA (R00235, EC 6.2.1.1). Catalysed by acetyl-CoA synthetase: acs (Rv3667).
  N-Formylderivatives => Formate. 10-Formyltetrahydrofolate + H2O <=> Formate + Tetrahydrofolate (R00944, EC 3.5.1.10). Catalysed by formyltetrahydrofolate deformylase: purU (Rv2964).

The pathway described above: Glyoxylate and dicarboxylate metabolism - Mycobacterium tuberculosis H37Rv
KEGG pathway mtu00630
Class: Metabolism > Carbohydrate metabolism

## Modules complete in this genome
  Glyoxylate cycle (M00012)
  Propanoyl-CoA metabolism, propanoyl-CoA => succinyl-CoA (M00741)
  Glycine cleavage system (M00621)
